L-lysine degradation via saccharopine pathway in Massilia violaceinigra

Class: Amino-acid degradation. Proteins placed by automatic annotation (unreviewed entries).

Sub-pathway: glutaryl-CoA from L-lysine
Step 6 of 6: dihydrolipoyllysine-residue succinyltransferase (EC 2.3.1.61). Genes: CR152_17050 (A0A2D2DM55)
  N(6)-[(R)-dihydrolipoyl]-L-lysyl-[protein] + succinyl-CoA = N(6)-[(R)-S(8)-succinyldihydrolipoyl]-L-lysyl-[protein] + CoA [RHEA:15213]
